Organism: Eragrostis curvula
Source: MapMan bin assignment (PLAZA 5.0)

Genes assigned to this bin (1):
- EJB05_21463

MapMan bin: Polyamine metabolism > putrescine biosynthesis > plastidial/nuclear pathway > N-carbamoylputrescine amidohydrolase
Identifier: 8.1.1.3
Parent bin: Polyamine metabolism > putrescine biosynthesis > plastidial/nuclear pathway
